Organism: Nitrosomonas cryotolerans ATCC 49181. Proteins placed by automatic annotation (unreviewed entries).

Sub-pathway: 5-phospho-alpha-D-ribose 1-diphosphate from D-ribose 5-phosphate (route I)
Step 1 of 1: ribose-phosphate diphosphokinase (EC 2.7.6.1). Genes: prs (SAMN02743940_0167, A0A1N6FA62)
  D-ribose 5-phosphate + ATP = 5-phospho-alpha-D-ribose 1-diphosphate + AMP + H(+) [RHEA:15609]

Pathway: 5-phospho-alpha-D-ribose 1-diphosphate biosynthesis (metabolic intermediate biosynthesis) in Nitrosomonas cryotolerans ATCC 49181.
